Vesicle trafficking > post-Golgi trafficking > vesicle tethering > RAB-GTPase guanyl-nucleotide exchange > RAB-H1 GTPase nucleotide exchange factor (LOT)
Selaginella moellendorffii, MapMan bin assignment (PLAZA 5.0)

Identifier: 22.3.4.3.1
Parent bin: Vesicle trafficking > post-Golgi trafficking > vesicle tethering > RAB-GTPase guanyl-nucleotide exchange

Genes assigned to this bin (1):
- SMO367G1304
